UDP-N-acetyl-alpha-D-glucosamine biosynthesis in Cariama cristata

Class: Nucleotide-sugar biosynthesis. Proteins placed by automatic annotation (unreviewed entries).

Sub-pathway: N-acetyl-alpha-D-glucosamine 1-phosphate from alpha-D-glucosamine 6-phosphate (route I)
Step 1 of 2: glucosamine-phosphate N-acetyltransferase (EC 2.3.1.4). Genes: N322_09524 (A0A091M5K8)
  D-glucosamine 6-phosphate + acetyl-CoA = N-acetyl-D-glucosamine 6-phosphate + CoA + H(+) [RHEA:10292]
Step 2 of 2: phosphoacetylglucosamine mutase (EC 5.4.2.3). Genes: N322_00561 (A0A091M655)
  N-acetyl-alpha-D-glucosamine 1-phosphate = N-acetyl-D-glucosamine 6-phosphate [RHEA:23804]

Sub-pathway: alpha-D-glucosamine 6-phosphate from D-fructose 6-phosphate
Step 1 of 1: glutamine--fructose-6-phosphate transaminase (isomerizing) (EC 2.6.1.16). Genes: N322_05387 (A0A091MHK9)
  D-fructose 6-phosphate + L-glutamine = D-glucosamine 6-phosphate + L-glutamate [RHEA:13237]
